Cofactor and Prosthetic Group Biosynthesis in Marinobacter psychrophilus 20041
Subsystem of EMBL GEMs Marinobacter psychrophilus 20041, a genome-scale metabolic model of Marinobacter psychrophilus 20041. It holds 132 reactions and 129 genes.
The model file names no subsystems; reactions are grouped by the subsystem or pathway that their identifiers have in BiGG, VMH, KEGG or MetaCyc, so a group may be only a fragment of its pathway.

1. 4-aminobenzoate synthase (ADCL), EC 4.1.3.38
   4-amino-4-deoxychorismate => 4-Aminobenzoate + H+ + Pyruvate  (cytosol)
   Genes: WP_048386266.1 or WP_084708332.1

2. Dihydropteroate synthase (DHPS2), EC 2.5.1.15
   4-Aminobenzoate + 6-hydroxymethyl-dihydropterin pyrophosphate => Dihydropteroate + Diphosphate  (cytosol)

3. Dihydrofolate synthase (DHFS), EC 6.3.2.17
   ATP + Dihydropteroate + L-Glutamate => ADP + 7,8-Dihydrofolate + H+ + Phosphate  (cytosol)
   Genes: WP_048385812.1

4. Dihydrofolate reductase (DHFR), EC 1.5.1.3
   7,8-Dihydrofolate + H+ + NADPH <=> NADP+ + 5,6,7,8-Tetrahydrofolate  (cytosol)
   Genes: WP_048384437.1

5. 1-deoxy-D-xylulose 5-phosphate synthase (DXPS), EC 2.2.1.7
   Glyceraldehyde 3-phosphate + H+ + Pyruvate => CO2 + 1-deoxy-D-xylulose 5-phosphate  (cytosol)
   Genes: WP_048384430.1

6. 1-deoxy-D-xylulose reductoisomerase (DXPRIi), EC 1.1.1.267
   1-deoxy-D-xylulose 5-phosphate + H+ + NADPH => 2-C-methyl-D-erythritol 4-phosphate + NADP+  (cytosol)
   Genes: WP_048384740.1

7. 2-C-methyl-D-erythritol 4-phosphate cytidylyltransferase (MEPCT), EC 2.7.7.60
   2-C-methyl-D-erythritol 4-phosphate + CTP + H+ => 4-(cytidine 5'-diphospho)-2-C-methyl-D-erythritol + Diphosphate  (cytosol)
   Genes: WP_048384840.1

8. 4-(cytidine 5'-diphospho)-2-C-methyl-D-erythritol kinase (CDPMEK), EC 2.7.1.148
   4-(cytidine 5'-diphospho)-2-C-methyl-D-erythritol + ATP => 2-phospho-4-(cytidine 5'-diphospho)-2-C-methyl-D-erythritol + ADP + H+  (cytosol)
   Genes: WP_048388680.1

9. 2-C-methyl-D-erythritol 2,4-cyclodiphosphate synthase (MECDPS), EC 4.6.1.12
   2-phospho-4-(cytidine 5'-diphospho)-2-C-methyl-D-erythritol => 2-C-methyl-D-erythritol 2,4-cyclodiphosphate + CMP  (cytosol)
   Genes: WP_048384841.1

10. 2C-methyl-D-erythritol 2,4 cyclodiphosphate dehydratase (MECDPDH2)
   2-C-methyl-D-erythritol 2,4-cyclodiphosphate + NADH => 1-hydroxy-2-methyl-2-(E)-butenyl 4-diphosphate + H2O + NAD+  (cytosol)
   Genes: WP_048383933.1

11. 1-hydroxy-2-methyl-2-(E)-butenyl 4-diphosphate reductase (dmpp) (DMPPS), EC 1.17.1.2
   H+ + 1-hydroxy-2-methyl-2-(E)-butenyl 4-diphosphate + NADH => Dimethylallyl diphosphate + H2O + NAD+  (cytosol)
   Genes: WP_048384955.1

12. Dimethylallyltranstransferase (DMATT), EC 2.5.1.1
   Dimethylallyl diphosphate + Isopentenyl diphosphate => Geranyl diphosphate + Diphosphate  (cytosol)
   Genes: WP_048384431.1 or WP_048385444.1 or WP_048386801.1

13. Geranyltranstransferase (GRTT), EC 2.5.1.10
   Geranyl diphosphate + Isopentenyl diphosphate => Farnesyl diphosphate + Diphosphate  (cytosol)
   Genes: WP_048384431.1 or WP_048386797.1

14. Heme O synthase (HEMEOS), EC 2.5.1.-
   Farnesyl diphosphate + H2O + Protoheme => Heme O + Diphosphate  (cytosol)
   Genes: WP_048383513.1

15. Octaprenyl pyrophosphate synthase (OCTDPS), EC 2.5.1.90
   Farnesyl diphosphate + 5 Isopentenyl diphosphate => All-trans-Octaprenyl diphosphate + 5 Diphosphate  (cytosol)
   Genes: WP_048384382.1

16. 1,4-dihydroxy-2-naphthoate octaprenyltransferase (DHNAOT4), EC 2.5.1.74
   1,4-Dihydroxy-2-naphthoate + H+ + All-trans-Octaprenyl diphosphate => 2-Demethylmenaquinol 8 + CO2 + Diphosphate  (cytosol)
   Genes: WP_048388271.1

17. S-adenosylmethione:2-demthylmenaquinole methyltransferase (menaquinone 8) (AMMQLT8), EC 2.1.1.163
   2-Demethylmenaquinol 8 + S-Adenosyl-L-methionine => S-Adenosyl-L-homocysteine + H+ + Menaquinol 8  (cytosol)
   Genes: WP_048387886.1

18. Hydroxybenzoate octaprenyltransferase (HBZOPT), EC 2.5.1.39
   4-Hydroxybenzoate + All-trans-Octaprenyl diphosphate => 3-Octaprenyl-4-hydroxybenzoate + Diphosphate  (cytosol)
   Genes: WP_048388087.1

19. Octaprenyl-hydroxybenzoate decarboxylase (OPHBDC), EC 4.1.1.98
   3-Octaprenyl-4-hydroxybenzoate + H+ => 2-Octaprenylphenol + CO2  (cytosol)
   Genes: WP_048384219.1

20. 2-Octaprenylphenol hydroxylase (OPHHX)
   2-Octaprenylphenol + 0.5 O2 => 2-Octaprenyl-6-hydroxyphenol  (cytosol)
   Genes: WP_048387888.1

21. Undecaprenyl diphosphate synthase (UDCPDPS), EC 2.5.1, 2.5.1.31, 2.5.1.
   Farnesyl diphosphate + 8 Isopentenyl diphosphate => 8 Diphosphate + Undecaprenyl diphosphate  (cytosol)
   Genes: WP_048384738.1

22. Isopentenyl-diphosphate D-isomerase (IPDDI), EC 5.3.3.2
   Isopentenyl diphosphate <=> Dimethylallyl diphosphate  (cytosol)
   Genes: WP_048385510.1

23. 1-hydroxy-2-methyl-2-(E)-butenyl 4-diphosphate reductase (ipdp) (IPDPS), EC 1.17.1.2
   H+ + 1-hydroxy-2-methyl-2-(E)-butenyl 4-diphosphate + NADH => H2O + Isopentenyl diphosphate + NAD+  (cytosol)
   Genes: WP_048384390.1 or WP_048384955.1

24. Pyridoxine 5'-phosphate synthase (PDX5PS)
   1-deoxy-D-xylulose 5-phosphate + NAD+ + O-Phospho-4-hydroxy-L-threonine => CO2 + H+ + 2 H2O + NADH + Pyridoxine 5'-phosphate + Phosphate  (cytosol)
   Genes: WP_048386588.1 and WP_048387991.1

25. Pyridoxine 5'-phosphate oxidase (PDX5POi), EC 1.4.3.5
   O2 + Pyridoxine 5'-phosphate => Hydrogen peroxide + Pyridoxal 5'-phosphate  (cytosol)
   Genes: WP_048383632.1 or WP_048386753.1

26. D-alanine transaminase (ALATA_D2)
   D-Alanine + Pyridoxal 5'-phosphate => Pyridoxamine 5'-phosphate + Pyruvate  (cytosol)
   Genes: WP_048384376.1 or (WP_048384376.1 and WP_048388321.1)

27. Pyridoxamine 5'-phosphate oxidase (PYAM5PO), EC 1.4.3.5
   H2O + O2 + Pyridoxamine 5'-phosphate => Hydrogen peroxide + Ammonium + Pyridoxal 5'-phosphate  (cytosol)
   Genes: WP_048383632.1 or WP_048386753.1

28. Alanine transaminase (ALATA_L2)
   L-Alanine + Pyridoxal 5'-phosphate => Pyridoxamine 5'-phosphate + Pyruvate  (cytosol)
   Genes: WP_048384376.1 or (WP_048384376.1 and WP_048388321.1)

29. Thiazole phosphate synthesis (THZPSN)
   ATP + L-Cysteine + 1-deoxy-D-xylulose 5-phosphate + L-Tyrosine => 4-Methyl-5-(2-phosphoethyl)-thiazole + L-Alanine + AMP + CO2 + H+ + H2O + Diphosphate + 4-Hydroxy-benzyl alcohol  (cytosol)
   Genes: WP_048386970.1 or WP_048388639.1

30. Thiamine-phosphate diphosphorylase (TMPPP), EC 2.5.1.3
   2-Methyl-4-amino-5-hydroxymethylpyrimidine diphosphate + 4-Methyl-5-(2-phosphoethyl)-thiazole + H+ => Diphosphate + Thiamin monophosphate  (cytosol)
   Genes: WP_048384293.1

31. Thiamine-phosphate kinase (TMPK), EC 2.7.4.16
   ATP + Thiamin monophosphate => ADP + Thiamine diphosphate  (cytosol)
   Genes: WP_048388639.1

32. Thiamin pyrophosphatase (TDP), EC 3.6.1.15
   H2O + Thiamine diphosphate => H+ + Phosphate + Thiamin monophosphate  (cytosol)
   Genes: WP_048386138.1

33. Thiazole phosphate synthesis (THZPSN3)
   ATP + Dehydroglycine + 1-deoxy-D-xylulose 5-phosphate + H+ + IscS with bound sulfur + NADPH => 4-Methyl-5-(2-phosphoethyl)-thiazole + AMP + CO2 + 2 H2O + IscS sulfur acceptor protein + NADP+ + Diphosphate  (cytosol)

34. ISC Cysteine desulfuration (ICYSDS)
   L-Cysteine + IscS sulfur acceptor protein => L-Alanine + IscS with bound sulfur  (cytosol)
   Genes: WP_048385191.1

35. MoaD sulfuration (nadh, assumed) (MOADSUx)
   IscS with bound sulfur + MoaD Protein with bound AMP + NADH => AMP + IscS sulfur acceptor protein + MoaD Protein with thiocarboxylate + NAD+  (cytosol)
   Genes: WP_048384215.1 and WP_048385191.1

36. Molybdopterin synthase (MPTS)
   Cyclic pyranopterin monophosphate + Cu2+ + 2 MoaD Protein with thiocarboxylate => 5 H+ + 2 MoaD Protein with carboxylate + Molybdopterin  (cytosol)
   Genes: WP_048384214.1 and WP_048384215.1

37. Molybdopterin synthase sulfurylase (MPTSS)
   ATP + H+ + MoaD Protein with carboxylate => MoaD Protein with bound AMP + Diphosphate  (cytosol)
   Genes: WP_048384488.1

38. Molybdopterin adenylyltransferase (MPTAT), EC 2.7.7.75
   ATP + H+ + Molybdopterin => Adenylated molybdopterin + Diphosphate  (cytosol)
   Genes: WP_048384217.1

39. Bis-molybdenum cofactor synthase (BMOCOS)
   Molybdenum cofactor + Adenylated molybdopterin => AMP + Bis-molybdenum cofactor + Cu2+  (cytosol)
   Genes: WP_048384216.1

40. Bis-molybdopterin guanine dinucleotide synthase (single GDP) (BMOGDS1)
   Bis-molybdenum cofactor + GTP + H+ => Bis-molybdopterin mono-guanine dinucleotide + Diphosphate  (cytosol)

41. Bis-molybdopterin guanine dinucleotide synthase (BMOGDS2)
   Bis-molybdopterin mono-guanine dinucleotide + GTP + H+ => Bis-molybdopterin guanine dinucleotide + Diphosphate  (cytosol)

42. Molybdenum cofactor synthase (MOCOS)
   2 H+ + Molybdate + Adenylated molybdopterin => AMP + Cu2+ + H2O + Molybdenum cofactor  (cytosol)
   Genes: WP_048384216.1

43. S-adenosylmethione:2-demethylmenaquinone methyltransferase (AMMQT8_2)
   2-Demethylmenaquinone 8 + S-Adenosyl-L-methionine => S-Adenosyl-L-homocysteine + H+ + Menaquinone 8  (cytosol)
   Genes: WP_048386291.1 or WP_048387886.1

44. Aspartate 1-decarboxylase (ASP1DC), EC 4.1.1.15
   L-Aspartate + H+ => Beta-Alanine + CO2  (cytosol)
   Genes: WP_048388076.1

45. Pantothenate synthase (PANTS), EC 6.3.2.1
   Beta-Alanine + ATP + (R)-Pantoate => AMP + H+ + (R)-Pantothenate + Diphosphate  (cytosol)
   Genes: WP_048384278.1

46. Pantothenate kinase (PNTK), EC 2.7.1.33
   ATP + (R)-Pantothenate => D-4'-Phosphopantothenate + ADP + H+  (cytosol)
   Genes: WP_048384304.1

47. Phosphopantothenate-cysteine ligase (PPNCL2), EC 6.3.2.5
   D-4'-Phosphopantothenate + CTP + L-Cysteine => N-((R)-4-Phosphopantothenoyl)-L-cysteine + CMP + H+ + Diphosphate  (cytosol)
   Genes: WP_048388041.1

48. Phosphopantothenoylcysteine decarboxylase (PPCDC), EC 4.1.1.36
   N-((R)-4-Phosphopantothenoyl)-L-cysteine + H+ => CO2 + Pantetheine 4'-phosphate  (cytosol)
   Genes: WP_048388041.1

49. Pantetheine-phosphate adenylyltransferase (PTPATi), EC 2.7.7.3
   ATP + H+ + Pantetheine 4'-phosphate => Dephospho-CoA + Diphosphate  (cytosol)
   Genes: WP_048388065.1

50. Dephospho-CoA kinase (DPCOAK), EC 2.7.1.24
   ATP + Dephospho-CoA => ADP + CoA + H+  (cytosol)
   Genes: WP_048384499.1

51. L-aspartate oxidase (ASPO6), EC 1.4.3.16
   L-Aspartate + O2 => H+ + Hydrogen peroxide + Iminoaspartate  (cytosol)
   Genes: WP_048386607.1

52. Quinolinate synthase (QULNS), EC 2.5.1.72
   Dihydroxyacetone phosphate + Iminoaspartate => 2 H2O + Phosphate + Quinolinate  (cytosol)
   Genes: WP_048386047.1

53. Nicotinate-nucleotide diphosphorylase (carboxylating) (NNDPR), EC 2.4.2.19
   2 H+ + 5-Phospho-alpha-D-ribose 1-diphosphate + Quinolinate => CO2 + Nicotinate D-ribonucleotide + Diphosphate  (cytosol)
   Genes: WP_048384869.1

54. Biotin synthase (ala-L producing) (BTS2)
   L-Cysteine + Dethiobiotin => L-Alanine + Biotin + 2 H+  (cytosol)
   Genes: WP_014872025.1

55. Biotin synthase (BTS3r), EC 2.8.1.6
   Dethiobiotin + 2 Sulfur <=> Biotin + Hydrogen sulfide  (cytosol)

56. Biotin synthase (BTS4), EC 2.8.1.6
   S-Adenosyl-L-methionine + Dethiobiotin + Sulfur => Biotin + 5'-Deoxyadenosine + H+ + L-Methionine  (cytosol)
   Genes: WP_014872025.1

57. 5'-deoxyadenosine nuclosidase (5DOAN)
   5'-Deoxyadenosine + H2O => 5'-deoxyribose + Adenine  (cytosol)

58. Chorismate pyruvate lyase (CHRPL), EC 4.1.3.40
   Chorismate => 4-Hydroxybenzoate + Pyruvate  (cytosol)
   Genes: WP_048388085.1

59. Cyclic pyranopterin monophosphate synthase (CPMPS), EC 4.1.99.18
   GTP + H2O => Cyclic pyranopterin monophosphate + Diphosphate  (cytosol)
   Genes: WP_048384771.1 and WP_048388661.1

60. 3,4-Dihydroxy-2-butanone-4-phosphate synthase (DB4PS), EC 4.1.99.12
   D-Ribulose 5-phosphate => 3,4-dihydroxy-2-butanone 4-phosphate + Formate + H+  (cytosol)
   Genes: WP_048384379.1

61. Riboflavin synthase (RBFSa), EC 2.5.1.78
   4-(1-D-Ribitylamino)-5-aminouracil + 3,4-dihydroxy-2-butanone 4-phosphate => 6,7-Dimethyl-8-(1-D-ribityl)lumazine + 2 H2O + Phosphate  (cytosol)
   Genes: WP_014870011.1

62. Riboflavin synthase (RBFSb), EC 2.5.1.9
   2 6,7-Dimethyl-8-(1-D-ribityl)lumazine => 4-(1-D-Ribitylamino)-5-aminouracil + Riboflavin  (cytosol)

63. Riboflavin kinase (RBFK), EC 2.7.1.26
   ATP + Riboflavin => ADP + FMN + H+  (cytosol)
   Genes: WP_048384386.1

64. FMN adenylyltransferase (FMNAT), EC 2.7.7.2
   ATP + FMN + H+ => FAD + Diphosphate  (cytosol)
   Genes: WP_048384386.1

65. FMN reductase (FMNRx), EC 1.5.1.42
   FMN + H+ + NADH => Reduced FMN + NAD+  (cytosol)
   Genes: WP_048383748.1 or WP_048384220.1

66. FMN reductase (FMNRx2), EC 1.5.1.39
   FMN + H+ + NADPH => Reduced FMN + NADP+  (cytosol)
   Genes: WP_048384220.1

67. Erythrose 4-phosphate dehydrogenase (E4PD), EC 1.2.1.72
   D-Erythrose 4-phosphate + H2O + NAD+ <=> 4-Phospho-D-erythronate + 2 H+ + NADH  (cytosol)
   Genes: WP_048387315.1

68. Erythronate 4-phosphate (4per) dehydrogenase (PERD), EC 1.1.1.290
   4-Phospho-D-erythronate + NAD+ <=> H+ + NADH + 2-Oxo-3-hydroxy-4-phosphobutanoate  (cytosol)
   Genes: WP_048386161.1

69. O-Phospho-4-hydroxy-L-threonine:2-oxoglutarate aminotransferase (OHPBAT), EC 2.6.1.52
   L-Glutamate + 2-Oxo-3-hydroxy-4-phosphobutanoate <=> 2-Oxoglutarate + O-Phospho-4-hydroxy-L-threonine  (cytosol)
   Genes: WP_048384944.1

70. 4-Hydroxy-L-threonine synthase (4HTHRS), EC 4.2.3.1
   H2O + O-Phospho-4-hydroxy-L-threonine => 4-Hydroxy-L-threonine + Phosphate  (cytosol)
   Genes: WP_048384544.1

71. FAD reductase (FADRx), EC 1.5.1.45
   FAD + H+ + NADH => FADH2 + NAD+  (cytosol)
   Genes: WP_048384220.1

72. Fe(III) reduction (FE3Ri)
   FADH2 + 2 Fe3+ => FAD + 2 Fe2+ + 2 H+  (cytosol)
   Genes: WP_048384220.1

73. Ferrochelatase (FCLT), EC 4.99.1.1
   Fe2+ + Protoporphyrin => 2 H+ + Protoheme  (cytosol)
   Genes: WP_048385742.1

74. SUF [2Fe-2S] Synthesis II (S2FE2SS2)
   ATP + FADH2 + 2 Fe2+ + H2O + SufBCD with bound [2Fe-2S] cluster + 2 SufSE with bound sulfur => ADP + FAD + 7 H+ + Phosphate + SufBCD with two bound [2Fe-2S] clusters + 2 SufSE sulfur acceptor complex  (cytosol)

75. SUF [4Fe-4S] Reduction (S4FE4SR)
   FADH2 + 2 H+ + SufBCD with two bound [2Fe-2S] clusters => FAD + SufBCD with bound [4Fe-4S] cluster  (cytosol)
   Genes: (WP_014872488.1 and WP_048385502.1 and WP_048387529.1) or (WP_048385500.1 and WP_048385502.1 and WP_048387529.1)

76. SUF [4Fe-4S] Transfer (S4FE4ST)
   4 H+ + SufBCD with bound [4Fe-4S] cluster => [4Fe-4S] iron-sulfur cluster + SufBCD scaffold complex  (cytosol)
   Genes: (WP_014872488.1 and WP_048385502.1 and WP_048387529.1 and WP_048387535.1) or (WP_048385500.1 and WP_048385502.1 and WP_048387529.1 and WP_048387535.1)

77. Lipoate synthase (LIPOS)
   [4Fe-4S] iron-sulfur cluster + 2 S-Adenosyl-L-methionine + H+ + NAD+ + Octanoate (protein bound) => [2Fe-2S] iron-sulfur cluster + 2 5'-Deoxyadenosine + 2 Fe2+ + Lipoate (protein bound) + 2 L-Methionine + NADH  (cytosol)
   Genes: WP_048384465.1

78. Biotin synthase (BTS5)
   [2Fe-2S] iron-sulfur cluster + S-Adenosyl-L-methionine + Dethiobiotin => [2Fe-1S] desulfurated iron-sulfur cluster + Biotin + 5'-Deoxyadenosine + H+ + L-Methionine  (cytosol)
   Genes: WP_014872025.1

79. SUF [2Fe-2S] regeneration (S2FE2SR)
   [2Fe-1S] desulfurated iron-sulfur cluster + ATP + H2O + SufBCD scaffold complex + SufSE with bound sulfur => ADP + 5 H+ + Phosphate + SufBCD with bound [2Fe-2S] cluster + SufSE sulfur acceptor complex  (cytosol)
   Genes: (WP_014872488.1 and WP_014872493.1 and WP_048385502.1 and WP_048387529.1 and WP_048387533.1) or (WP_014872493.1 and WP_048385500.1 and WP_048385502.1 and WP_048387529.1 and WP_048387533.1)

80. SUF [2Fe-2S] Transfer (S2FE2ST)
   4 H+ + SufBCD with bound [2Fe-2S] cluster => [2Fe-2S] iron-sulfur cluster + SufBCD scaffold complex  (cytosol)
   Genes: (WP_014872488.1 and WP_048385502.1 and WP_048387529.1 and WP_048387535.1) or (WP_048385500.1 and WP_048385502.1 and WP_048387529.1 and WP_048387535.1)

81. SUF Cysteine desulfuration (SCYSDS)
   L-Cysteine + SufSE sulfur acceptor complex => L-Alanine + SufSE with bound sulfur  (cytosol)
   Genes: WP_014872493.1 and WP_048387533.1

82. Sirohydrochlorin ferrochelatase (SHCHF), EC 4.99.1.4
   Fe2+ + Sirohydrochlorin => 3 H+ + Siroheme  (cytosol)
   Genes: WP_048384873.1

83. Gamma-glutamylcysteine synthetase (GLUCYS), EC 6.3.2.2
   ATP + L-Cysteine + L-Glutamate => ADP + Gamma-L-Glutamyl-L-cysteine + H+ + Phosphate  (cytosol)
   Genes: WP_048384204.1

84. Glutathione synthetase (GTHS), EC 6.3.2.3
   ATP + Gamma-L-Glutamyl-L-cysteine + Glycine => ADP + Reduced glutathione + H+ + Phosphate  (cytosol)
   Genes: WP_084708380.1

85. Formaldehyde glutathione ligase (spontaneous) (FALGTHLs), EC 4.4.1.22
   Formaldehyde + Reduced glutathione <=> Hydroxymethylglutathione  (cytosol)
   Genes: none (spontaneous)

86. Formaldehyde dehydrogenase (FALDH2), EC 1.1.1, 1.1.1.284
   Hydroxymethylglutathione + NAD+ <=> S-Formylglutathione + H+ + NADH  (cytosol)
   Genes: WP_048383750.1

87. S-Formylglutathione hydralase (SFGTHi), EC 3.1.2.12
   S-Formylglutathione + H2O => Formate + Reduced glutathione + H+  (cytosol)
   Genes: WP_048383650.1

88. Glutathione oxidoreductase (GTHOr), EC 1.8.1.7
   Oxidized glutathione + H+ + NADPH <=> 2 Reduced glutathione + NADP+  (cytosol)
   Genes: WP_048385401.1

89. Glutathione hydralase (periplasmic) (GTHRDHpp), EC 3.4.19, 3.4.19.13
   Reduced glutathione + H2O => Cys-Gly + L-Glutamate  (periplasm)
   Genes: WP_048384938.1

90. GTP cyclohydrolase I (GTPCI), EC 3.5.4.16
   GTP + H2O => 2-Amino-4-hydroxy-6-(erythro-1,2,3-trihydroxypropyl)dihydropteridine triphosphate + Formate + H+  (cytosol)
   Genes: WP_084708382.1

91. Dihydroneopterin triphosphate pyrophosphatase (DNTPPA), EC 3.6.1.67
   2-Amino-4-hydroxy-6-(erythro-1,2,3-trihydroxypropyl)dihydropteridine triphosphate + H2O => Dihydroneopterin monophosphate + H+ + Diphosphate  (cytosol)
   Genes: WP_041635050.1 or WP_041635222.1 or WP_048386183.1 or WP_048388659.1

92. Dihydroneopterin monophosphate dephosphorylase (DNMPPA), EC 3.6.1.-
   Dihydroneopterin monophosphate + H2O => Dihydroneopterin + Phosphate  (cytosol)
   Genes: WP_041635050.1 or WP_041635222.1 or WP_048386183.1

93. Dihydroneopterin aldolase reversible (DHNPA2r), EC 4.1.2.25
   Dihydroneopterin <=> 6-hydroxymethyl dihydropterin + Glycolaldehyde  (cytosol)
   Genes: WP_048384277.1

94. 6-hydroxymethyl-dihydropterin pyrophosphokinase (HPPK2), EC 2.7.6.3
   6-hydroxymethyl dihydropterin + ATP => 6-hydroxymethyl-dihydropterin pyrophosphate + AMP + H+  (cytosol)
   Genes: WP_041635041.1 or WP_048384280.1

95. GTP cyclohydrolase II (25drapp) (GTPCII2), EC 3.5.4.25
   GTP + 3 H2O => 2,5-Diamino-6-(ribosylamino)-4-(3H)-pyrimidinone 5'-phosphate + Formate + 2 H+ + Diphosphate  (cytosol)
   Genes: WP_048384429.1

96. Diaminohydroxyphosphoribosylaminopryrimidine deaminase (25drapp) (DHPPDA2), EC 3.5.4.26
   2,5-Diamino-6-(ribosylamino)-4-(3H)-pyrimidinone 5'-phosphate + H+ + H2O => 5-Amino-6-(5'-phosphoribosylamino)uracil + Ammonium  (cytosol)
   Genes: WP_048384378.1 or WP_053076220.1

97. 5-amino-6-(5-phosphoribosylamino)uracil reductase (APRAUR), EC 1.1.1.193
   5-Amino-6-(5'-phosphoribosylamino)uracil + H+ + NADPH => 5-Amino-6-(5'-phosphoribitylamino)uracil + NADP+  (cytosol)
   Genes: WP_048384378.1 or WP_053076220.1

98. Pyrimidine phosphatase (PMDPHT), EC 3.1.3.-
   5-Amino-6-(5'-phosphoribitylamino)uracil + H2O => 4-(1-D-Ribitylamino)-5-aminouracil + Phosphate  (cytosol)

99. GTP diphosphokinase (GTPDPK), EC 2.7.6.5
   ATP + GTP => AMP + Guanosine 3'-diphosphate 5'-triphosphate + H+  (cytosol)
   Genes: WP_048386582.1

100. Guanosine-5'-triphosphate,3'-diphosphate diphosphatase (GTPDPDP), EC 3.6.1.40
   Guanosine 3'-diphosphate 5'-triphosphate + H2O => H+ + Phosphate + Guanosine 3',5'-bis(diphosphate)  (cytosol)
   Genes: WP_048384212.1

101. Guanosine-3',5'-bis(diphosphate) 3'-diphosphatase (PPGPPDP), EC 3.1.7.2
   H2O + Guanosine 3',5'-bis(diphosphate) => GDP + Diphosphate  (cytosol)
   Genes: WP_048384266.1

102. Hydroxyethylthiazole kinase (HETZK), EC 2.7.1.50
   4-Methyl-5-(2-hydroxyethyl)-thiazole + ATP => 4-Methyl-5-(2-phosphoethyl)-thiazole + ADP + H+  (cytosol)

103. Hydroxymethylpyrimidine kinase (ATP) (HMPK1), EC 2.7.1.49
   4-Amino-5-hydroxymethyl-2-methylpyrimidine + ATP => 4-Amino-2-methyl-5-phosphomethylpyrimidine + ADP + H+  (cytosol)
   Genes: WP_048384293.1 or WP_048384294.1 or WP_048388109.1

104. Phosphomethylpyrimidine kinase (PMPK), EC 2.7.4.7
   4-Amino-2-methyl-5-phosphomethylpyrimidine + ATP => 2-Methyl-4-amino-5-hydroxymethylpyrimidine diphosphate + ADP  (cytosol)
   Genes: WP_048384293.1 or WP_048384294.1

105. 2-Methyl-4-amino-5-hydroxymethylpyrimidine diphosphatase (2MAHMP)
   2-Methyl-4-amino-5-hydroxymethylpyrimidine diphosphate + H2O => 4-Amino-2-methyl-5-phosphomethylpyrimidine + H+ + Phosphate  (cytosol)
   Genes: WP_048386138.1

106. Isochorismate synthase (ICHORS), EC 5.4.4.2
   Chorismate <=> Isochorismate  (cytosol)

107. Lipoyl(octanoyl) transferase (LIPOCT)
   H+ + Octanoyl-ACP (n-C8:0ACP) => Acyl carrier protein + Octanoate (protein bound)  (cytosol)
   Genes: WP_084708271.1

108. 3-methyl-2-oxobutanoate hydroxymethyltransferase (MOHMT), EC 2.1.2.11
   3-Methyl-2-oxobutanoate + H2O + 5,10-Methylenetetrahydrofolate => 2-Dehydropantoate + 5,6,7,8-Tetrahydrofolate  (cytosol)
   Genes: WP_048384279.1

109. 2-dehydropantoate 2-reductase (DPR), EC 1.1.1.169
   2-Dehydropantoate + H+ + NADPH => NADP+ + (R)-Pantoate  (cytosol)
   Genes: WP_048384879.1 or WP_048387481.1

110. NAD diphosphatase (NADDP), EC 3.6.1.9
   H2O + NAD+ => AMP + 2 H+ + NMN  (cytosol)
   Genes: WP_048385258.1 or WP_048386567.1

111. Nicotinamide-nucleotide adenylyltransferase (NMNAT), EC 2.7.7.18
   ATP + H+ + NMN => NAD+ + Diphosphate  (cytosol)
   Genes: WP_048384444.1

112. NAD kinase (NADK), EC 2.7.1.23
   ATP + NAD+ => ADP + H+ + NADP+  (cytosol)
   Genes: WP_048386384.1

113. NAD synthase (nh3) (NADS1), EC 6.3.1.5
   ATP + Deamino-NAD+ + Ammonium => AMP + H+ + NAD+ + Diphosphate  (cytosol)
   Genes: WP_048384027.1 or WP_048384395.1 or WP_048388395.1

114. Nicotinamidase (NNAM), EC 3.5.1.19
   H2O + Nicotinamide => Nicotinate + Ammonium  (cytosol)
   Genes: WP_048384756.1

115. Nicotinic acid mononucleotide pyrophosphorylase (NAMNPP), EC 6.3.4.21
   ATP + H2O + Nicotinate + 5-Phospho-alpha-D-ribose 1-diphosphate => ADP + Nicotinate D-ribonucleotide + Phosphate + Diphosphate  (cytosol)
   Genes: WP_048384026.1

116. Pyridoxal kinase (PYDXK), EC 2.7.1.35
   ATP + Pyridoxal => ADP + H+ + Pyridoxal 5'-phosphate  (cytosol)

117. O-succinylbenzoate-CoA synthase (SUCBZS), EC 4.2.1.113
   2-Succinyl-6-hydroxy-2,4-cyclohexadiene-1-carboxylate => H2O + O-Succinylbenzoate  (cytosol)
   Genes: WP_048387283.1

118. O-succinylbenzoate-CoA ligase (SUCBZL), EC 6.2.1.26
   ATP + CoA + O-Succinylbenzoate => AMP + Diphosphate + O-Succinylbenzoyl-CoA  (cytosol)
   Genes: WP_048385978.1

119. Naphthoate synthase (NPHS), EC 4.1.3.36
   O-Succinylbenzoyl-CoA => CoA + 1,4-Dihydroxy-2-naphthoate  (cytosol)
   Genes: WP_014870792.1

120. Tyrosine lyase (TYRL), EC 4.1.99.19
   S-Adenosyl-L-methionine + NADPH + L-Tyrosine => P-Cresol + 5'-Deoxyadenosine + Dehydroglycine + H+ + L-Methionine + NADP+  (cytosol)
   Genes: WP_048388304.1

121. Coproporphyrinogen oxidase (O2 required) (CPPPGO), EC 1.3.3.3
   Coproporphyrinogen III + 2 H+ + O2 => 2 CO2 + 2 H2O + Protoporphyrinogen IX  (cytosol)
   Genes: WP_048383477.1

122. Protoporphyrinogen oxidase (aerobic) (PPPGO), EC 1.3.3.4
   1.5 O2 + Protoporphyrinogen IX => 3 H2O + Protoporphyrin  (cytosol)
   Genes: WP_048384295.1 or WP_048384487.1 or WP_048385716.1

123. Oxygen Independent coproporphyrinogen-III oxidase (CPPPGO2), EC 1.3.99.22
   2 S-Adenosyl-L-methionine + Coproporphyrinogen III => 2 CO2 + 2 5'-Deoxyadenosine + 2 L-Methionine + Protoporphyrinogen IX  (cytosol)
   Genes: WP_048384245.1 or WP_048389143.1

124. Glutamate-1-semialdehyde aminotransferase (G1SAT), EC 5.4.3.8
   L-Glutamate 1-semialdehyde <=> 5-Amino-4-oxopentanoate  (cytosol)
   Genes: WP_048384292.1 or WP_048385089.1

125. Porphobilinogen synthase (PPBNGS), EC 4.2.1.24
   2 5-Amino-4-oxopentanoate => H+ + 2 H2O + Porphobilinogen  (cytosol)
   Genes: WP_048388071.1

126. Hydroxymethylbilane synthase (HMBS), EC 4.3.1.8
   H2O + 4 Porphobilinogen => Hydroxymethylbilane + 4 Ammonium  (cytosol)
   Genes: WP_048384224.1

127. Uroporphyrinogen-III synthase (UPP3S), EC 4.2.1.75
   Hydroxymethylbilane => H2O + Uroporphyrinogen III  (cytosol)
   Genes: WP_048384223.1

128. Uroporphyrinogen methyltransferase (UPP3MT), EC 2.1.1.107
   2 S-Adenosyl-L-methionine + Uroporphyrinogen III => 2 S-Adenosyl-L-homocysteine + Dihydrosirohydrochlorin + H+  (cytosol)
   Genes: WP_048384222.1 or WP_048384873.1

129. Sirohydrochlorin dehydrogenase (NAD) (SHCHD2), EC 1.3.1.76
   Dihydrosirohydrochlorin + NAD+ => H+ + NADH + Sirohydrochlorin  (cytosol)
   Genes: WP_048384873.1

130. Uroporphyrinogen decarboxylase (uroporphyrinogen III) (UPPDC1), EC 4.1.1.37
   4 H+ + Uroporphyrinogen III => 4 CO2 + Coproporphyrinogen III  (cytosol)
   Genes: WP_048384372.1

131. Glutamyl-tRNA reductase (GLUTRR), EC 1.2.1.70
   L-Glutamyl-tRNA(Glu) + H+ + NADPH => L-Glutamate 1-semialdehyde + NADP+ + TRNA (Glu)  (cytosol)
   Genes: WP_048384485.1

132. Glutamyl-tRNA synthetase (GLUTRS), EC 6.1.1.24
   ATP + L-Glutamate + TRNA (Glu) => AMP + L-Glutamyl-tRNA(Glu) + Diphosphate  (cytosol)
   Genes: WP_048384285.1 or WP_048386302.1

Genes: WP_048386138.1, WP_048384544.1, WP_048386266.1, WP_084708332.1, WP_048384376.1, WP_048388321.1, WP_048387886.1, WP_048386291.1, WP_048384378.1, WP_053076220.1, WP_048388076.1, WP_048386607.1, WP_048384216.1, WP_014872025.1, WP_048388680.1, WP_048388085.1, WP_048384771.1, WP_048388661.1, WP_048383477.1, WP_048384245.1, WP_048389143.1, WP_048384379.1, WP_048384437.1, WP_048385812.1, WP_048388271.1, WP_048384277.1, WP_048384431.1, WP_048385444.1, WP_048386801.1, WP_048384955.1, WP_041635050.1, WP_041635222.1, WP_048386183.1, WP_048388659.1, WP_048384499.1, WP_048384879.1, WP_048387481.1, WP_048384740.1, WP_048384430.1, WP_048387315.1, WP_048384220.1, WP_048383750.1, WP_048385742.1, WP_048384386.1, WP_048383748.1, WP_048384292.1, WP_048385089.1, WP_048384204.1, WP_048384485.1, WP_048384285.1, WP_048386302.1, WP_048386797.1, WP_048385401.1, WP_048384938.1, WP_084708380.1, WP_084708382.1, WP_048384429.1, WP_048384212.1, WP_048386582.1, WP_048388087.1, WP_048383513.1, WP_048384224.1, WP_048384293.1, WP_048384294.1, WP_048388109.1, WP_041635041.1, WP_048384280.1, WP_048385191.1, WP_048385510.1, WP_048384390.1, WP_084708271.1, WP_048384465.1, WP_048383933.1, WP_048384841.1, WP_048384840.1, WP_048384215.1, WP_048384279.1, WP_048384217.1, WP_048384214.1, WP_048384488.1, WP_048385258.1, WP_048386567.1, WP_048386384.1, WP_048384027.1, WP_048384395.1, WP_048388395.1, WP_048384026.1, WP_048384444.1, WP_048384756.1, WP_048384869.1, WP_014870792.1, WP_048384382.1, WP_048384944.1, WP_048384219.1, WP_048387888.1, WP_048384278.1, WP_048383632.1, WP_048386753.1, WP_048386588.1, WP_048387991.1, WP_048386161.1, WP_048384304.1, WP_048388071.1, WP_048388041.1, WP_048384266.1, WP_048384295.1, WP_048384487.1, WP_048385716.1, WP_048388065.1, WP_048386047.1, WP_014870011.1, WP_014872488.1, WP_014872493.1, WP_048385502.1, WP_048387529.1, WP_048387533.1, WP_048385500.1, WP_048387535.1, WP_048383650.1, WP_048384873.1, WP_048385978.1, WP_048387283.1, WP_048386970.1, WP_048388639.1, WP_048388304.1, WP_048384738.1, WP_048384222.1, WP_048384223.1, WP_048384372.1